Pathway: Homologous recombination - Alteromonas pelagimontana
KEGG pathway apel03440
Organism: Alteromonas pelagimontana (Prokaryotes > Bacteria > other Gammaproteobacteria > Alteromonas)
Projected from a reference pathway through KEGG orthologs, so not all of it need apply to this organism.
Class: Genetic Information Processing > Replication and repair

Homologous recombination (HR) is essential for the accurate repair of DNA double-strand breaks (DSBs), potentially lethal lesions. HR takes place in the late S-G2 phase of the cell cycle and involves the generation of a single-stranded region of DNA, followed by strand invasion, formation of a Holliday junction, DNA synthesis using the intact strand as a template, branch migration and resolution. It is investigated that RecA/Rad51 family proteins play a central role. The breast cancer susceptibility protein Brca2 and the RecQ helicase BLM (Bloom syndrome mutated) are tumor suppressors that maintain genome integrity, at least in part, through HR.

[Genes]
- recJ (CA267_005500): single-stranded-DNA-specific exonuclease RecJ [K07462; EC 3.1.-.-]
- ssb (CA267_011055): single-stranded DNA-binding protein [K03111]
- recF (CA267_009410): DNA replication/repair protein RecF [K03629]
- recO (CA267_005490): DNA repair protein RecO [K03584]
- recR (CA267_016145): recombination protein RecR [K06187]
- recA (CA267_013650): recombinase RecA [K03553]
- polA (CA267_009465): DNA polymerase I [K02335; EC 2.7.7.7]
- ruvA (CA267_003010): Holliday junction branch migration protein RuvA [K03550]
- ruvB (CA267_003005): Holliday junction branch migration DNA helicase RuvB [K03551; EC 5.6.2.4]
- ruvC (CA267_003015): crossover junction endodeoxyribonuclease RuvC [K01159; EC 3.1.21.10]
- recG (CA267_010330): ATP-dependent DNA helicase RecG [K03655; EC 5.6.2.4]
- recB (CA267_017060): exodeoxyribonuclease V subunit beta [K03582; EC 3.1.11.5]
- recC (CA267_017055): exodeoxyribonuclease V subunit gamma [K03583; EC 3.1.11.5]
- recD (CA267_017065): exodeoxyribonuclease V subunit alpha [K03581; EC 3.1.11.5]
- dnaE (CA267_013965): DNA polymerase III subunit alpha [K02337; EC 2.7.7.7]
- dnaN (CA267_009405): DNA polymerase III subunit beta [K02338; EC 2.7.7.7]
- dnaX (CA267_015970): DNA polymerase III subunit gamma/tau [K02343; EC 2.7.7.7]
- holA (CA267_017750): DNA polymerase III subunit delta [K02340; EC 2.7.7.7]
- CA267_000840: DNA polymerase III subunit [K02341; EC 2.7.7.7]
- dnaQ (CA267_000985): DNA polymerase III subunit epsilon [K02342; EC 2.7.7.7]
- CA267_012640: 3'-5' exonuclease [K02342; EC 2.7.7.7]
- CA267_004775: DNA polymerase III subunit chi [K02339; EC 2.7.7.7]
- priA (CA267_012065): primosomal protein N' [K04066; EC 5.6.2.4]
- CA267_009360: flavodoxin [K02317]
